# Quorum sensing - Thermocaproicibacter melissae
KEGG pathway tmel02024
Organism: Thermocaproicibacter melissae (Prokaryotes > Bacteria > Clostridia > Thermocaproicibacter)
Derived from the reference map by orthology, which does not show that the pathway is active here.
Class: Cellular Processes > Cellular community - prokaryotes

Quorum sensing (QS) is a regulatory system that allows bacteria to share information about cell density and adjust gene expression accordingly. All QS bacteria produce and release chemical signal molecules called autoinducers (AIs) that increase in concentration as a function of cell density. The most commonly studied AIs belong to one of the following three categories: acylated homoserine lactones, also referred to as AI-1, used by Gram-negative bacteria; peptide signals, used by Gram-positive bacteria; and AI-2, used by both Gram-negative and Gram-positive bacteria. QS can be divided into at least 4 steps: production of AIs by the bacterial cell; release of AIs, either actively or passively, into the surrounding environment; recognition of AIs by specific receptors; and leading to changes in gene regulation once they exceed a threshold concentration. The processes controlled by QS include virulence, competence, conjugation, antibiotic production, motility, sporulation, and biofilm formation.

Interactions and regulation (reference wiring, genes placed by orthology)
* Key: -> activation, -| inhibition, => induced expression, =| repressed expression, --- binding, -+- dissociation, ..> indirect effect, -/- lost interaction, ... state change.
* NOG13_03690 [luxS] is linked to R-THMF (relation type not given)

Genes
* NOG13_03690: S-ribosylhomocysteine lyase [K07173; EC 4.4.1.21]
* trpE (NOG13_04420): anthranilate synthase component I [K01657; EC 4.1.3.27]
* NOG13_05890: response regulator transcription factor [K07667]
* NOG13_08195: ABC transporter substrate-binding protein [K01999]
* NOG13_08190: branched-chain amino acid ABC transporter permease [K01997]
* NOG13_08185: branched-chain amino acid ABC transporter permease [K01998]
* NOG13_08180: ABC transporter ATP-binding protein [K01995]
* NOG13_08175: ABC transporter ATP-binding protein [K01996]
* NOG13_00590: Crp/Fnr family transcriptional regulator [K10914]
* NOG13_08565: ATP-binding cassette domain-containing protein [K10823]
* NOG13_06460: ABC transporter substrate-binding protein [K02035]
* NOG13_06455: ABC transporter permease [K02033]
* NOG13_06450: ABC transporter permease [K02034]
* NOG13_08575: ABC transporter permease [K02034]
* NOG13_08570: ABC transporter ATP-binding protein [K02031]
* secE (NOG13_06170): preprotein translocase subunit SecE [K03073]
* secG (NOG13_04075): preprotein translocase subunit SecG [K03075]
* secY (NOG13_00455): preprotein translocase subunit SecY [K03076]
* yajC (NOG13_03635): preprotein translocase subunit YajC [K03210]
* secA (NOG13_07955): preprotein translocase subunit SecA [K03070; EC 7.4.2.8]
* ftsY (NOG13_03990): signal recognition particle-docking protein FtsY [K03110]
* ffh (NOG13_02310): signal recognition particle protein [K03106; EC 3.6.5.4]
* spo0A (NOG13_09150): sporulation transcription factor Spo0A [K07699]
